# Inositol phosphate metabolism - Rickettsia rickettsii Iowa
KEGG pathway rrj00562
Organism: Rickettsia rickettsii Iowa (Prokaryotes > Bacteria > Alphaproteobacteria > Rickettsia)
Projected from a reference pathway through KEGG orthologs, so not all of it need apply to this organism.
Class: Metabolism > Carbohydrate metabolism

[Reactions]
- 1D-myo-Inositol 3-phosphate => myo-Inositol. 1D-myo-Inositol 3-phosphate + H2O <=> myo-Inositol + Orthophosphate (R01187, EC 3.1.3.25). Catalysed by myo-inositol-1(or 4)-monophosphatase: RrIowa_0391.
- Inositol 1-phosphate => myo-Inositol. Inositol 1-phosphate + H2O <=> myo-Inositol + Orthophosphate (R01185, EC 3.1.3.25). Catalysed by myo-inositol-1(or 4)-monophosphatase: RrIowa_0391.
- myo-Inositol 4-phosphate => myo-Inositol. myo-Inositol 4-phosphate + H2O <=> myo-Inositol + Orthophosphate (R01186, EC 3.1.3.25). Catalysed by myo-inositol-1(or 4)-monophosphatase: RrIowa_0391.
